Organism: Capsicum annuum
Source: MapMan bin assignment (PLAZA 5.0)

Genes assigned to this bin (4):
CAN.G1115.1, CAN.G985.1, CAN.G985.3, CAN.G407.71

MapMan bin: Vesicle trafficking > post-Golgi trafficking > vesicle tethering > RAB5-RAB7-dependent pathway > RAB5 canonical effector (EREX)
Identifier: 22.3.4.5.3
Parent bin: Vesicle trafficking > post-Golgi trafficking > vesicle tethering > RAB5-RAB7-dependent pathway
